Organism: Arabidopsis thaliana
Source: MapMan bin assignment (PLAZA 5.0)

Genes assigned to this bin (1):
- AIP2 (RING/U-box superfamily protein)

MapMan bin: Phytohormone action > abscisic acid > perception and signalling > signal transducer (AIP2)
Identifier: 11.1.2.2
Parent bin: Phytohormone action > abscisic acid > perception and signalling
